One subsystem of EMBL GEMs Bradyrhizobium icense LMTR 13, a genome-scale metabolic model of Bradyrhizobium icense LMTR 13: 112 reactions and 62 genes.
The model file names no subsystems; reactions are grouped by the subsystem or pathway that their identifiers have in BiGG, VMH, KEGG or MetaCyc, so a group may be only a fragment of its pathway.

- Acetoacetyl-ACP + H+ + Nicotinamide adenine dinucleotide phosphate - reduced ⇌ (3R)-3-Hydroxyacyl-[acyl-carrier protein] + Nicotinamide adenine dinucleotide phosphate in the cytosol. 3-oxoacyl-[acyl-carrier-protein] reductase (n-C4:0) (EC 1.1.1.100), encoded by WP_065728371.1 or WP_065729891.1 or WP_065731297.1 or WP_065732907.1 or WP_065733241.1.
- (3R)-3-Hydroxyacyl-[acyl-carrier protein] → But-2-enoyl-[acyl-carrier protein] + H2O in the cytosol. 3-hydroxyacyl-[acyl-carrier-protein] dehydratase (n-C4:0) (EC 4.2.1.58), encoded by WP_028345839.1 or WP_065726252.1 or WP_065728552.1.
- But-2-enoyl-[acyl-carrier protein] + H+ + Nicotinamide adenine dinucleotide - reduced → Butyryl-ACP (n-C4:0ACP) + Nicotinamide adenine dinucleotide in the cytosol. Enoyl-[acyl-carrier-protein] reductase (NADH) (n-C4:0) (EC 2.3.1.-), encoded by WP_065728224.1 or WP_065728440.1 or WP_065730984.1.
- Butyryl-ACP (n-C4:0ACP) + H+ + Malonyl-[acyl-carrier protein] → 3-Oxohexanoyl-[acyl-carrier protein] + Acyl carrier protein + CO2 in the cytosol. 3-oxoacyl-[acyl-carrier-protein] synthase (n-C6:0) (EC 2.3.1.86), encoded by WP_065726253.1 or WP_065729068.1 or WP_065729755.1.
- 3-Oxohexanoyl-[acyl-carrier protein] + H+ + Nicotinamide adenine dinucleotide phosphate - reduced ⇌ (R)-3-Hydroxyhexanoyl-[acyl-carrier protein] + Nicotinamide adenine dinucleotide phosphate in the cytosol. 3-oxoacyl-[acyl-carrier-protein] reductase (n-C6:0) (EC 2.3.1.86), encoded by WP_065728371.1 or WP_065729891.1 or WP_065731297.1 or WP_065732907.1 or WP_065733241.1.
- (R)-3-Hydroxyhexanoyl-[acyl-carrier protein] → H2O + Trans-Hex-2-enoyl-[acyl-carrier protein] in the cytosol. 3-hydroxyacyl-[acyl-carrier-protein] dehydratase (n-C6:0) (EC 4.2.1.59), encoded by WP_028345839.1 or WP_065726252.1 or WP_065728552.1.
- H+ + Nicotinamide adenine dinucleotide - reduced + Trans-Hex-2-enoyl-[acyl-carrier protein] → Hexanoyl-ACP (n-C6:0ACP) + Nicotinamide adenine dinucleotide in the cytosol. Enoyl-[acyl-carrier-protein] reductase (NADH) (n-C6:0) (EC 2.3.1.-), encoded by WP_065728224.1 or WP_065728440.1 or WP_065730984.1.
- H+ + Hexanoyl-ACP (n-C6:0ACP) + Malonyl-[acyl-carrier protein] → 3-Oxooctanoyl-[acyl-carrier protein] + Acyl carrier protein + CO2 in the cytosol. 3-oxoacyl-[acyl-carrier-protein] synthase (n-C8:0) (EC 2.3.1.86), encoded by WP_065726253.1 or WP_065729068.1 or WP_065729755.1.
- 3-Oxooctanoyl-[acyl-carrier protein] + H+ + Nicotinamide adenine dinucleotide phosphate - reduced ⇌ (R)-3-Hydroxyoctanoyl-[acyl-carrier protein] + Nicotinamide adenine dinucleotide phosphate in the cytosol. 3-oxoacyl-[acyl-carrier-protein] reductase (n-C8:0) (EC 2.3.1.86), encoded by WP_065728371.1 or WP_065729891.1 or WP_065731297.1 or WP_065732907.1 or WP_065733241.1.
- (R)-3-Hydroxyoctanoyl-[acyl-carrier protein] → H2O + Trans-Oct-2-enoyl-[acyl-carrier protein] in the cytosol. 3-hydroxyacyl-[acyl-carrier-protein] dehydratase (n-C8:0) (EC 4.2.1.59), encoded by WP_028345839.1 or WP_065726252.1 or WP_065728552.1.
- H+ + Nicotinamide adenine dinucleotide - reduced + Trans-Oct-2-enoyl-[acyl-carrier protein] → Nicotinamide adenine dinucleotide + Octanoyl-ACP (n-C8:0ACP) in the cytosol. Enoyl-[acyl-carrier-protein] reductase (NADH) (n-C8:0) (EC 2.3.1.-), encoded by WP_065728224.1 or WP_065728440.1 or WP_065730984.1.
- H+ + Malonyl-[acyl-carrier protein] + Octanoyl-ACP (n-C8:0ACP) → 3-Oxodecanoyl-[acyl-carrier protein] + Acyl carrier protein + CO2 in the cytosol. 3-oxoacyl-[acyl-carrier-protein] synthase (n-C10:0) (EC 2.3.1.86), encoded by WP_065726253.1 or WP_065729068.1 or WP_065729755.1.
- 3-Oxodecanoyl-[acyl-carrier protein] + H+ + Nicotinamide adenine dinucleotide phosphate - reduced ⇌ (R)-3-Hydroxydecanoyl-[acyl-carrier protein] + Nicotinamide adenine dinucleotide phosphate in the cytosol. 3-oxoacyl-[acyl-carrier-protein] reductase (n-C10:0) (EC 2.3.1.86), encoded by WP_065728371.1 or WP_065729891.1 or WP_065731297.1 or WP_065732907.1 or WP_065733241.1.
- (R)-3-Hydroxydecanoyl-[acyl-carrier protein] → H2O + Trans-Dec-2-enoyl-[acyl-carrier protein] in the cytosol. 3-hydroxyacyl-[acyl-carrier-protein] dehydratase (n-C10:0) (EC 4.2.1.59), encoded by WP_028345839.1 or WP_065726252.1 or WP_065728552.1.
- H+ + Nicotinamide adenine dinucleotide - reduced + Trans-Dec-2-enoyl-[acyl-carrier protein] → Decanoyl-ACP (n-C10:0ACP) + Nicotinamide adenine dinucleotide in the cytosol. Enoyl-[acyl-carrier-protein] reductase (NADH) (n-C10:0) (EC 2.3.1.-), encoded by WP_065728224.1 or WP_065728440.1 or WP_065730984.1.
- Decanoyl-ACP (n-C10:0ACP) + H+ + Malonyl-[acyl-carrier protein] → 3-Oxododecanoyl-[acyl-carrier protein] + Acyl carrier protein + CO2 in the cytosol. 3-oxoacyl-[acyl-carrier-protein] synthase (n-C12:0) (EC 2.3.1.86), encoded by WP_065726253.1 or WP_065729068.1 or WP_065729755.1.
- 3-Oxododecanoyl-[acyl-carrier protein] + H+ + Nicotinamide adenine dinucleotide phosphate - reduced ⇌ (R)-3-Hydroxydodecanoyl-[acyl-carrier protein] + Nicotinamide adenine dinucleotide phosphate in the cytosol. 3-oxoacyl-[acyl-carrier-protein] reductase (n-C12:0) (EC 2.3.1.86), encoded by WP_065728371.1 or WP_065729891.1 or WP_065731297.1 or WP_065732907.1 or WP_065733241.1.
- (R)-3-Hydroxydodecanoyl-[acyl-carrier protein] → H2O + Trans-Dodec-2-enoyl-[acyl-carrier protein] in the cytosol. 3-hydroxyacyl-[acyl-carrier-protein] dehydratase (n-C12:0) (EC 4.2.1.59), encoded by WP_028345839.1 or WP_065726252.1 or WP_065728552.1.
- H+ + Nicotinamide adenine dinucleotide - reduced + Trans-Dodec-2-enoyl-[acyl-carrier protein] → Dodecanoyl-ACP (n-C12:0ACP) + Nicotinamide adenine dinucleotide in the cytosol. Enoyl-[acyl-carrier-protein] reductase (NADH) (n-C12:0) (EC 2.3.1.-), encoded by WP_065728224.1 or WP_065728440.1 or WP_065730984.1.
- Dodecanoyl-ACP (n-C12:0ACP) + H+ + Malonyl-[acyl-carrier protein] → 3-Oxotetradecanoyl-[acyl-carrier protein] + Acyl carrier protein + CO2 in the cytosol. 3-oxoacyl-[acyl-carrier-protein] synthase (n-C14:0) (EC 2.3.1.86), encoded by WP_065726253.1 or WP_065729068.1 or WP_065729755.1.
- 3-Oxotetradecanoyl-[acyl-carrier protein] + H+ + Nicotinamide adenine dinucleotide phosphate - reduced ⇌ (R)-3-Hydroxytetradecanoyl-[acyl-carrier protein] + Nicotinamide adenine dinucleotide phosphate in the cytosol. 3-oxoacyl-[acyl-carrier-protein] reductase (n-C14:0) (EC 2.3.1.86), encoded by WP_065728371.1 or WP_065729891.1 or WP_065731297.1 or WP_065732907.1 or WP_065733241.1.
- (R)-3-Hydroxytetradecanoyl-[acyl-carrier protein] → H2O + Trans-Tetradec-2-enoyl-[acyl-carrier protein] in the cytosol. 3-hydroxyacyl-[acyl-carrier-protein] dehydratase (n-C14:0) (EC 4.2.1.59), encoded by WP_028345839.1 or WP_065726252.1 or WP_065728552.1.
- H+ + Nicotinamide adenine dinucleotide - reduced + Trans-Tetradec-2-enoyl-[acyl-carrier protein] → Myristoyl-ACP (n-C14:0ACP) + Nicotinamide adenine dinucleotide in the cytosol. Enoyl-[acyl-carrier-protein] reductase (NADH) (n-C14:0) (EC 2.3.1.-), encoded by WP_065728224.1 or WP_065728440.1 or WP_065730984.1.
- H+ + Malonyl-[acyl-carrier protein] + Myristoyl-ACP (n-C14:0ACP) → 3-Oxohexadecanoyl-[acyl-carrier protein] + Acyl carrier protein + CO2 in the cytosol. 3-oxoacyl-[acyl-carrier-protein] synthase (n-C16:0) (EC 2.3.1.86), encoded by WP_065726253.1 or WP_065729068.1 or WP_065729755.1.
- 3-Oxohexadecanoyl-[acyl-carrier protein] + H+ + Nicotinamide adenine dinucleotide phosphate - reduced ⇌ R-3-hydroxypalmitoyl-[acyl-carrier protein] + Nicotinamide adenine dinucleotide phosphate in the cytosol. 3-oxoacyl-[acyl-carrier-protein] reductase (n-C16:0) (EC 2.3.1.86), encoded by WP_065728371.1 or WP_065729891.1 or WP_065731297.1 or WP_065732907.1 or WP_065733241.1.
- R-3-hydroxypalmitoyl-[acyl-carrier protein] → H2O + Trans-Hexadec-2-enoyl-[acyl-carrier protein] in the cytosol. 3-hydroxyacyl-[acyl-carrier-protein] dehydratase (n-C16:0) (EC 4.2.1.59), encoded by WP_028345839.1 or WP_065726252.1 or WP_065728552.1.
- H+ + Nicotinamide adenine dinucleotide - reduced + Trans-Hexadec-2-enoyl-[acyl-carrier protein] → Nicotinamide adenine dinucleotide + Palmitoyl-ACP (n-C16:0ACP) in the cytosol. Enoyl-[acyl-carrier-protein] reductase (NADH) (n-C16:0) (EC 1.3.1.9), encoded by WP_065728224.1 or WP_065728440.1 or WP_065730984.1.
- H+ + Malonyl-[acyl-carrier protein] + Palmitoyl-ACP (n-C16:0ACP) → 3-Oxooctadecanoyl-[acyl-carrier protein] + Acyl carrier protein + CO2 in the cytosol. 3-oxoacyl-[acyl-carrier-protein] synthase (n-C18:0) (EC 2.3.1.41), encoded by WP_065726253.1 or WP_065729068.1 or WP_065729755.1.
- 3-Oxooctadecanoyl-[acyl-carrier protein] + H+ + Nicotinamide adenine dinucleotide phosphate - reduced ⇌ (R)-3-Hydroxyoctadecanoyl-[acyl-carrier protein] + Nicotinamide adenine dinucleotide phosphate in the cytosol. 3-oxoacyl-[acyl-carrier-protein] reductase (n-C18:0) (EC 1.1.1.100), encoded by WP_065728371.1 or WP_065729891.1 or WP_065731297.1 or WP_065732907.1 or WP_065733241.1.
- (R)-3-Hydroxyoctadecanoyl-[acyl-carrier protein] → H2O + Trans-octadec-2-enoyl-[acyl-carrier protein] in the cytosol. 3-hydroxyacyl-[acyl-carrier-protein] dehydratase (n-C18:0) (EC 4.2.1.61), encoded by WP_028345839.1 or WP_065726252.1 or WP_065728552.1.
- H+ + Nicotinamide adenine dinucleotide - reduced + Trans-octadec-2-enoyl-[acyl-carrier protein] → Nicotinamide adenine dinucleotide + Octadecanoyl-ACP (n-C18:0ACP) in the cytosol. Enoyl-[acyl-carrier-protein] reductase (NADH) (n-C18:0) (EC 1.3.1.9), encoded by WP_065728224.1 or WP_065728440.1 or WP_065730984.1.
- H+ + Nicotinamide adenine dinucleotide phosphate - reduced + Trans-octadec-2-enoyl-[acyl-carrier protein] → Nicotinamide adenine dinucleotide phosphate + Octadecanoyl-ACP (n-C18:0ACP) in the cytosol. Enoyl-[acyl-carrier-protein] reductase (NADPH) (n-C18:0) (EC 1.3.1.10), encoded by WP_065728440.1 or WP_065730984.1.
- Acyl carrier protein + ATP + Tetradecenoate (n-C14:1) → AMP + Diphosphate + Cis-tetradec-7-enoyl-[acyl-carrier protein] (n-C14:1) in the cytosol. Acyl-[acyl-carrier-protein] synthetase  (n-C14:1) (EC 6.2.1.20), no gene assigned.
- H+ + Malonyl-[acyl-carrier protein] + Cis-tetradec-7-enoyl-[acyl-carrier protein] (n-C14:1) → 3-oxo-cis-palm-9-eoyl-[acyl-carrier protein] + Acyl carrier protein + CO2 in the cytosol. 3-oxoacyl-[acyl-carrier-protein] synthase (n-C16:1) (EC 2.3.1.41), encoded by WP_065726253.1 or WP_065729068.1 or WP_065729755.1.
- 3-oxo-cis-palm-9-eoyl-[acyl-carrier protein] + H+ + Nicotinamide adenine dinucleotide phosphate - reduced → (R)-3-hydroxy-cis-palm-9-eoyl-[acyl-carrier protein] + Nicotinamide adenine dinucleotide phosphate in the cytosol. 3-oxoacyl-[acyl-carrier-protein] reductase (n-C16:1) (EC 1.1.1.100), encoded by WP_065728371.1 or WP_065729891.1 or WP_065731297.1 or WP_065732907.1 or WP_065733241.1.
- (R)-3-hydroxy-cis-palm-9-eoyl-[acyl-carrier protein] → H2O + Trans-3-cis-9-palmitoleoyl-[acyl-carrier protein] in the cytosol. 3-hydroxyacyl-[acyl-carrier-protein] dehydratase (n-C16:1) (EC 4.2.1.61), encoded by WP_028345839.1 or WP_065726252.1 or WP_065728552.1.
- H+ + Nicotinamide adenine dinucleotide - reduced + Trans-3-cis-9-palmitoleoyl-[acyl-carrier protein] → Cis-hexadec-9-enoyl-[acyl-carrier protein] (n-C16:1) + Nicotinamide adenine dinucleotide in the cytosol. Enoyl-[acyl-carrier-protein] reductase (NADH) (n-C16:1) (EC 1.3.1.9), encoded by WP_065728224.1 or WP_065728440.1 or WP_065730984.1.
- H+ + Cis-hexadec-9-enoyl-[acyl-carrier protein] (n-C16:1) + Malonyl-[acyl-carrier protein] → 3-oxo-cis-vacc-11-enoyl-[acyl-carrier protein] + Acyl carrier protein + CO2 in the cytosol. 3-oxoacyl-[acyl-carrier-protein] synthase (n-C18:1) (EC 2.3.1.179), encoded by WP_065726253.1 or WP_065729068.1 or WP_065729755.1.
- 3-oxo-cis-vacc-11-enoyl-[acyl-carrier protein] + H+ + Nicotinamide adenine dinucleotide phosphate - reduced → (R)-3-hydroxy-cis-vacc-11-enoyl-[acyl-carrier protein] + Nicotinamide adenine dinucleotide phosphate in the cytosol. 3-oxoacyl-[acyl-carrier-protein] reductase (n-C18:1) (EC 1.1.1.100), encoded by WP_065728371.1 or WP_065729891.1 or WP_065731297.1 or WP_065732907.1 or WP_065733241.1.
- (R)-3-hydroxy-cis-vacc-11-enoyl-[acyl-carrier protein] → H2O + Trans-3-cis-11-vacceoyl-[acyl-carrier protein] in the cytosol. 3-hydroxyacyl-[acyl-carrier-protein] dehydratase (n-C18:1) (EC 4.2.1.61), encoded by WP_028345839.1 or WP_065726252.1 or WP_065728552.1.
- H+ + Nicotinamide adenine dinucleotide - reduced + Trans-3-cis-11-vacceoyl-[acyl-carrier protein] → Nicotinamide adenine dinucleotide + Cis-octadec-11-enoyl-[acyl-carrier protein] (n-C18:1) in the cytosol. Enoyl-[acyl-carrier-protein] reductase (NADH) (n-C18:1) (EC 1.3.1.9), encoded by WP_065728224.1 or WP_065728440.1 or WP_065730984.1.
- H+ + Nicotinamide adenine dinucleotide phosphate - reduced + Trans-3-cis-11-vacceoyl-[acyl-carrier protein] → Nicotinamide adenine dinucleotide phosphate + Cis-octadec-11-enoyl-[acyl-carrier protein] (n-C18:1) in the cytosol. Enoyl-[acyl-carrier-protein] reductase (NADPH) (n-C18:1) (EC 1.3.1.10), encoded by WP_065728440.1 or WP_065730984.1.
- Acyl carrier protein + ATP + Hexadecenoate (n-C16:1) → AMP + Cis-hexadec-9-enoyl-[acyl-carrier protein] (n-C16:1) + Diphosphate in the cytosol. Acyl-[acyl-carrier-protein] synthetase  (n-C16:1), no gene assigned.
- Acyl carrier protein + ATP + Dodecanoate (n-C12:0) → AMP + Dodecanoyl-ACP (n-C12:0ACP) + Diphosphate in the cytosol. Acyl-[acyl-carrier-protein] synthetase  (n-C12:0) (EC 6.2.1.), no gene assigned.
- H+ + Nicotinamide adenine dinucleotide phosphate - reduced + Trans-3-cis-9-palmitoleoyl-[acyl-carrier protein] → Cis-hexadec-9-enoyl-[acyl-carrier protein] (n-C16:1) + Nicotinamide adenine dinucleotide phosphate in the cytosol. Enoyl-[acyl-carrier-protein] reductase (NADPH) (n-C16:1) (EC 1.3.1.10), encoded by WP_065728440.1 or WP_065730984.1.
- H+ + Nicotinamide adenine dinucleotide phosphate - reduced + Trans-Hexadec-2-enoyl-[acyl-carrier protein] → Nicotinamide adenine dinucleotide phosphate + Palmitoyl-ACP (n-C16:0ACP) in the cytosol. Enoyl-[acyl-carrier-protein] reductase (NADPH) (n-C16:0) (EC 1.3.1.10), encoded by WP_065728440.1 or WP_065730984.1.
- H+ + Nicotinamide adenine dinucleotide phosphate - reduced + Trans-Tetradec-2-enoyl-[acyl-carrier protein] → Myristoyl-ACP (n-C14:0ACP) + Nicotinamide adenine dinucleotide phosphate in the cytosol. Enoyl-[acyl-carrier-protein] reductase (NADPH) (n-C14:0) (EC 2.3.1.86), encoded by WP_065728440.1 or WP_065730984.1.
- H+ + Nicotinamide adenine dinucleotide phosphate - reduced + Trans-Dodec-2-enoyl-[acyl-carrier protein] → Dodecanoyl-ACP (n-C12:0ACP) + Nicotinamide adenine dinucleotide phosphate in the cytosol. Enoyl-[acyl-carrier-protein] reductase (NADPH) (n-C12:0) (EC 2.3.1.86), encoded by WP_065728440.1 or WP_065730984.1.
- H+ + Nicotinamide adenine dinucleotide phosphate - reduced + Trans-Dec-2-enoyl-[acyl-carrier protein] → Decanoyl-ACP (n-C10:0ACP) + Nicotinamide adenine dinucleotide phosphate in the cytosol. Enoyl-[acyl-carrier-protein] reductase (NADPH) (n-C10:0) (EC 2.3.1.86), encoded by WP_065728440.1 or WP_065730984.1.
- Trans-Dec-2-enoyl-[acyl-carrier protein] ⇌ Cis-dec-3-enoyl-[acyl-carrier protein] (n-C10:1) in the cytosol. Trans-2-decenoyl-ACP isomerase, encoded by WP_028345839.1 or WP_065726252.1.
- Cis-dec-3-enoyl-[acyl-carrier protein] (n-C10:1) + H+ + Malonyl-[acyl-carrier protein] → 3-oxo-cis-dodec-5-enoyl-[acyl-carrier protein] + Acyl carrier protein + CO2 in the cytosol. 3-oxoacyl-[acyl-carrier-protein] synthase (n-C12:1) (EC 2.3.1.41), encoded by WP_065726253.1 or WP_065729068.1 or WP_065729755.1.
- 3-oxo-cis-dodec-5-enoyl-[acyl-carrier protein] + H+ + Nicotinamide adenine dinucleotide phosphate - reduced → (R)-3-hydroxy-cis-dodec-5-enoyl-[acyl-carrier protein] + Nicotinamide adenine dinucleotide phosphate in the cytosol. 3-oxoacyl-[acyl-carrier-protein] reductase (n-C12:1) (EC 1.1.1.100), encoded by WP_065728371.1 or WP_065729891.1 or WP_065731297.1 or WP_065732907.1 or WP_065733241.1.
- (R)-3-hydroxy-cis-dodec-5-enoyl-[acyl-carrier protein] → H2O + Trans-3-cis-5-dodecenoyl-[acyl-carrier protein] in the cytosol. 3-hydroxyacyl-[acyl-carrier-protein] dehydratase (n-C12:1) (EC 4.2.1.61), encoded by WP_028345839.1 or WP_065726252.1 or WP_065728552.1.
- H+ + Nicotinamide adenine dinucleotide - reduced + Trans-3-cis-5-dodecenoyl-[acyl-carrier protein] → Cis-dodec-5-enoyl-[acyl-carrier protein] (n-C12:1) + Nicotinamide adenine dinucleotide in the cytosol. Enoyl-[acyl-carrier-protein] reductase (NADH) (n-C12:1) (EC 1.3.1.9), encoded by WP_065728224.1 or WP_065728440.1 or WP_065730984.1.
- Cis-dodec-5-enoyl-[acyl-carrier protein] (n-C12:1) + H+ + Malonyl-[acyl-carrier protein] → 3-oxo-cis-myristol-7-eoyl-[acyl-carrier protein] + Acyl carrier protein + CO2 in the cytosol. 3-oxoacyl-[acyl-carrier-protein] synthase (n-C14:1) (EC 2.3.1.41), encoded by WP_065726253.1 or WP_065729068.1 or WP_065729755.1.
- 3-oxo-cis-myristol-7-eoyl-[acyl-carrier protein] + H+ + Nicotinamide adenine dinucleotide phosphate - reduced → (R)-3-hydroxy-cis-myristol-7-eoyl-[acyl-carrier protein] + Nicotinamide adenine dinucleotide phosphate in the cytosol. 3-oxoacyl-[acyl-carrier-protein] reductase (n-C14:1) (EC 1.1.1.100), encoded by WP_065728371.1 or WP_065729891.1 or WP_065731297.1 or WP_065732907.1 or WP_065733241.1.
- (R)-3-hydroxy-cis-myristol-7-eoyl-[acyl-carrier protein] → H2O + Trans-3-cis-7-myristoleoyl-[acyl-carrier protein] in the cytosol. 3-hydroxyacyl-[acyl-carrier-protein] dehydratase (n-C14:1) (EC 4.2.1.61), encoded by WP_028345839.1 or WP_065726252.1 or WP_065728552.1.
- H+ + Nicotinamide adenine dinucleotide - reduced + Trans-3-cis-7-myristoleoyl-[acyl-carrier protein] → Nicotinamide adenine dinucleotide + Cis-tetradec-7-enoyl-[acyl-carrier protein] (n-C14:1) in the cytosol. Enoyl-[acyl-carrier-protein] reductase (NADH) (n-C14:1) (EC 1.3.1.9), encoded by WP_065728224.1 or WP_065728440.1 or WP_065730984.1.
- H+ + Nicotinamide adenine dinucleotide phosphate - reduced + Trans-3-cis-7-myristoleoyl-[acyl-carrier protein] → Nicotinamide adenine dinucleotide phosphate + Cis-tetradec-7-enoyl-[acyl-carrier protein] (n-C14:1) in the cytosol. Enoyl-[acyl-carrier-protein] reductase (NADPH) (n-C14:1) (EC 1.3.1.10), encoded by WP_065728440.1 or WP_065730984.1.
- H+ + Nicotinamide adenine dinucleotide phosphate - reduced + Trans-3-cis-5-dodecenoyl-[acyl-carrier protein] → Cis-dodec-5-enoyl-[acyl-carrier protein] (n-C12:1) + Nicotinamide adenine dinucleotide phosphate in the cytosol. Enoyl-[acyl-carrier-protein] reductase (NADPH) (n-C12:1) (EC 1.3.1.10), encoded by WP_065728440.1 or WP_065730984.1.
- H+ + Nicotinamide adenine dinucleotide phosphate - reduced + Trans-Oct-2-enoyl-[acyl-carrier protein] → Nicotinamide adenine dinucleotide phosphate + Octanoyl-ACP (n-C8:0ACP) in the cytosol. Enoyl-[acyl-carrier-protein] reductase (NADPH) (n-C8:0) (EC 2.3.1.86), encoded by WP_065728440.1 or WP_065730984.1.
- H+ + Nicotinamide adenine dinucleotide phosphate - reduced + Trans-Hex-2-enoyl-[acyl-carrier protein] → Hexanoyl-ACP (n-C6:0ACP) + Nicotinamide adenine dinucleotide phosphate in the cytosol. Enoyl-[acyl-carrier-protein] reductase (NADPH) (n-C6:0) (EC 2.3.1.86), encoded by WP_065728440.1 or WP_065730984.1.
- But-2-enoyl-[acyl-carrier protein] + H+ + Nicotinamide adenine dinucleotide phosphate - reduced → Butyryl-ACP (n-C4:0ACP) + Nicotinamide adenine dinucleotide phosphate in the cytosol. Enoyl-[acyl-carrier-protein] reductase (NADPH) (n-C4:0) (EC 2.3.1.86), encoded by WP_065728440.1 or WP_065730984.1.
- 2 D-Alanine + ATP ⇌ ADP + D-Alanyl-D-alanine + H+ + Phosphate in the cytosol. D-alanine-D-alanine ligase (reversible) (EC 6.3.2.4), encoded by WP_065728220.1 or WP_065731163.1.
- D-Alanyl-D-alanine + ATP + UDP-N-acetylmuramoyl-L-alanyl-D-gamma-glutamyl-meso-2,6-diaminopimelate → ADP + H+ + Phosphate + UDP-N-acetylmuramoyl-L-alanyl-D-glutamyl-meso-2,6-diaminopimeloyl-D-alanyl-D-alanine in the cytosol. UDP-N-acetylmuramoyl-L-alanyl-D-glutamyl-meso-2,6-diaminopimeloyl-D-alanyl-D-alanine synthetase (EC 6.3.2.10), encoded by WP_065731173.1.
- Undecaprenyl phosphate + UDP-N-acetylmuramoyl-L-alanyl-D-glutamyl-meso-2,6-diaminopimeloyl-D-alanyl-D-alanine → Undecaprenyl-diphospho-N-acetylmuramoyl-L-alanyl-D-glutamyl-meso-2,6-diaminopimeloyl-D-alanyl-D-alanine + UMP in the cytosol. Phospho-N-acetylmuramoyl-pentapeptide-transferase (meso-2,6-diaminopimelate) (EC 2.7.8.13), encoded by WP_065730627.1 or WP_065731172.1.
- UDP-N-acetyl-D-glucosamine + Undecaprenyl-diphospho-N-acetylmuramoyl-L-alanyl-D-glutamyl-meso-2,6-diaminopimeloyl-D-alanyl-D-alanine → H+ + Undecaprenyl-diphospho-N-acetylmuramoyl-(N-acetylglucosamine)-L-ala-D-glu-meso-2,6-diaminopimeloyl-D-ala-D-ala + UDP in the cytosol. UDP-N-acetylglucosamine-N-acetylmuramyl-(pentapeptide)pyrophosphoryl-undecaprenol N-acetylglucosamine transferase (EC 2.4.1.227), encoded by WP_065731166.1.
- Ethanolamine → Acetaldehyde + Ammonium in the cytosol. Ethanolamine ammonia-lyase (EC 4.3.1.7), encoded by WP_065730651.1 and WP_065730653.1.
- ATP [cytosol] + Coenzyme A [cytosol] + Decanoate (n-C10:0) [periplasm] + H+ [periplasm] → AMP [cytosol] + Decanoyl-CoA (n-C10:0CoA) [cytosol] + H+ [cytosol] + Diphosphate [cytosol]. Fatty-acid-CoA ligase (decanoate transport via vectoral Co-A coupling), encoded by WP_065726286.1 or WP_065726695.1 or WP_065726879.1 or WP_065730679.1 or WP_065730681.1 or WP_065730995.1 or WP_065731861.1.
- Decanoyl-CoA (n-C10:0CoA) + H2O → Coenzyme A + Decanoate (n-C10:0) + H+ in the cytosol. Fatty-acid-CoA thioesterase (decanoate) (EC 3.1.2.2), encoded by WP_065732275.1.
- ATP [cytosol] + Coenzyme A [cytosol] + Dodecanoate (n-C12:0) [periplasm] + H+ [periplasm] → AMP [cytosol] + Dodecanoyl-CoA (n-C12:0CoA) [cytosol] + H+ [cytosol] + Diphosphate [cytosol]. Fatty-acid-CoA ligase (dodecanoate transport via vectoral Co-A coupling), encoded by WP_065726286.1 or WP_065726695.1 or WP_065726879.1 or WP_065730679.1 or WP_065730681.1 or WP_065730995.1 or WP_065731861.1.
- Dodecanoyl-CoA (n-C12:0CoA) + H2O → Coenzyme A + Dodecanoate (n-C12:0) + H+ in the cytosol. Fatty-acid-CoA thioesterase (dodecanoate) (EC 3.1.2.2), encoded by WP_065732275.1.
- ATP [cytosol] + Coenzyme A [cytosol] + H+ [periplasm] + Tetradecanoate (n-C14:0) [periplasm] → AMP [cytosol] + H+ [cytosol] + Diphosphate [cytosol] + Tetradecanoyl-CoA (n-C14:0CoA) [cytosol]. Fatty-acid-CoA ligase (tetradecanoate transport via vectoral Co-A coupling), encoded by WP_065726286.1 or WP_065726695.1 or WP_065726879.1 or WP_065730679.1 or WP_065730681.1 or WP_065730995.1 or WP_065731861.1.
- H2O + Tetradecanoyl-CoA (n-C14:0CoA) → Coenzyme A + H+ + Tetradecanoate (n-C14:0) in the cytosol. Fatty-acid-CoA thioesterase (tetradecanoate) (EC 3.1.2.2), encoded by WP_065728372.1 or WP_065732275.1.
- ATP [cytosol] + Coenzyme A [cytosol] + H+ [periplasm] + Tetradecenoate (n-C14:1) [periplasm] → AMP [cytosol] + H+ [cytosol] + Diphosphate [cytosol] + Tetradecenoyl-CoA (n-C14:1CoA) [cytosol]. Fatty-acid-CoA ligase (tetradecenoate transport via vectoral Co-A coupling), encoded by WP_065726286.1 or WP_065726695.1 or WP_065730681.1 or WP_065730995.1 or WP_065731861.1.
- H2O + Tetradecenoyl-CoA (n-C14:1CoA) → Coenzyme A + H+ + Tetradecenoate (n-C14:1) in the cytosol. Fatty-acid-CoA thioesterase (tetradecenoate), encoded by WP_065732275.1.
- ATP [cytosol] + Coenzyme A [cytosol] + H+ [periplasm] + Hexadecanoate (n-C16:0) [periplasm] → AMP [cytosol] + H+ [cytosol] + Palmitoyl-CoA (n-C16:0CoA) [cytosol] + Diphosphate [cytosol]. Fatty-acid-CoA ligase (hexadecanoate transport via vectoral Co-A coupling), encoded by WP_065726286.1 or WP_065726695.1 or WP_065726879.1 or WP_065730679.1 or WP_065730681.1 or WP_065730995.1 or WP_065731861.1.
- H2O + Palmitoyl-CoA (n-C16:0CoA) → Coenzyme A + H+ + Hexadecanoate (n-C16:0) in the cytosol. Fatty-acid-CoA thioesterase (hexadecanoate) (EC 3.1.2.22), encoded by WP_065728372.1 or WP_065732275.1.
- ATP [cytosol] + Coenzyme A [cytosol] + H+ [periplasm] + Hexadecenoate (n-C16:1) [periplasm] → AMP [cytosol] + H+ [cytosol] + Hexadecenoyl-CoA (n-C16:1CoA) [cytosol] + Diphosphate [cytosol]. Fatty-acid-CoA ligase (hexadecenoate transport via vectoral Co-A coupling), encoded by WP_065726286.1 or WP_065726695.1 or WP_065730681.1 or WP_065730995.1 or WP_065731861.1.
- H2O + Hexadecenoyl-CoA (n-C16:1CoA) → Coenzyme A + H+ + Hexadecenoate (n-C16:1) in the cytosol. Fatty-acid-CoA thioesterase (hexadecenoate), encoded by WP_065728372.1 or WP_065732275.1.
- ATP [cytosol] + Coenzyme A [cytosol] + H+ [periplasm] + Octadecanoate (n-C18:0) [periplasm] → AMP [cytosol] + H+ [cytosol] + Diphosphate [cytosol] + Stearoyl-CoA (n-C18:0CoA) [cytosol]. Fatty-acid-CoA ligase (octadecanoate transport via vectoral Co-A coupling), encoded by WP_065726286.1 or WP_065726695.1 or WP_065730681.1 or WP_065730995.1 or WP_065731861.1.
- H2O + Stearoyl-CoA (n-C18:0CoA) → Coenzyme A + H+ + Octadecanoate (n-C18:0) in the cytosol. Fatty-acid-CoA thioesterase (octadecanoate) (EC 3.1.2.2), encoded by WP_065732275.1.
- ATP [cytosol] + Coenzyme A [cytosol] + H+ [periplasm] + Octadecenoate (n-C18:1) [periplasm] → AMP [cytosol] + H+ [cytosol] + Octadecenoyl-CoA (n-C18:1CoA) [cytosol] + Diphosphate [cytosol]. Fatty-acid-CoA ligase (octadecenoate transport via vectoral Co-A coupling), encoded by WP_065726286.1 or WP_065726695.1 or WP_065730681.1 or WP_065730995.1 or WP_065731861.1.
- H2O + Octadecenoyl-CoA (n-C18:1CoA) → Coenzyme A + H+ + Octadecenoate (n-C18:1) in the cytosol. Fatty-acid-CoA thioesterase (octadecenoate), encoded by WP_065732275.1.
- ATP [cytosol] + Coenzyme A [cytosol] + H+ [periplasm] + Hexanoate (n-C6:0) [periplasm] → AMP [cytosol] + H+ [cytosol] + Hexanoyl-CoA (n-C6:0CoA) [cytosol] + Diphosphate [cytosol]. Fatty-acid-CoA ligase (hexanoate transport via vectoral Co-A coupling), encoded by WP_065726286.1 or WP_065726695.1 or WP_065726879.1 or WP_065730679.1 or WP_065730681.1 or WP_065730995.1 or WP_065731861.1.
- H2O + Hexanoyl-CoA (n-C6:0CoA) → Coenzyme A + H+ + Hexanoate (n-C6:0) in the cytosol. Fatty-acid-CoA thioesterase (hexanoate), encoded by WP_065732275.1.
- ATP [cytosol] + Coenzyme A [cytosol] + H+ [periplasm] + Octanoate (n-C8:0) [periplasm] → AMP [cytosol] + H+ [cytosol] + Octanoyl-CoA (n-C8:0CoA) [cytosol] + Diphosphate [cytosol]. Fatty-acid-CoA ligase (octanoate transport via vectoral Co-A coupling), encoded by WP_065726286.1 or WP_065726695.1 or WP_065726879.1 or WP_065730679.1 or WP_065730681.1 or WP_065730995.1 or WP_065731861.1.
- H2O + Octanoyl-CoA (n-C8:0CoA) → Coenzyme A + H+ + Octanoate (n-C8:0) in the cytosol. Fatty-acid-CoA thioesterase (octanoate), encoded by WP_065732275.1.
- Acetyl-CoA + D-Glucosamine 1-phosphate → N-Acetyl-D-glucosamine 1-phosphate + Coenzyme A + H+ in the cytosol. Glucosamine-1-phosphate N-acetyltransferase (EC 2.3.1.157), encoded by WP_065729295.1.
- N-Acetyl-D-glucosamine 1-phosphate + H+ + UTP → Diphosphate + UDP-N-acetyl-D-glucosamine in the cytosol. UDP-N-acetylglucosamine diphosphorylase (EC 2.7.7.23), encoded by WP_065729295.1.
- Phosphoenolpyruvate + UDP-N-acetyl-D-glucosamine → Phosphate + UDP-N-acetyl-3-O-(1-carboxyvinyl)-D-glucosamine in the cytosol. UDP-N-acetylglucosamine 1-carboxyvinyltransferase (EC 2.5.1.7), encoded by WP_065726623.1 or WP_065732310.1.
- H+ + Nicotinamide adenine dinucleotide phosphate - reduced + UDP-N-acetyl-3-O-(1-carboxyvinyl)-D-glucosamine → Nicotinamide adenine dinucleotide phosphate + UDP-N-acetylmuramate in the cytosol. UDP-N-acetylenolpyruvoylglucosamine reductase (EC 1.3.1.98), encoded by WP_065731164.1.
- L-Alanine + ATP + UDP-N-acetylmuramate → ADP + H+ + Phosphate + UDP-N-acetylmuramoyl-L-alanine in the cytosol. UDP-N-acetylmuramoyl-L-alanine synthetase (EC 6.3.2.8), encoded by WP_065731165.1.
- ATP + D-Glutamate + UDP-N-acetylmuramoyl-L-alanine → ADP + H+ + Phosphate + UDP-N-acetylmuramoyl-L-alanyl-D-glutamate in the cytosol. UDP-N-acetylmuramoyl-L-alanyl-D-glutamate synthetase (EC 6.3.2.9), encoded by WP_065731171.1.
- Meso-2,6-Diaminoheptanedioate + ATP + UDP-N-acetylmuramoyl-L-alanyl-D-glutamate → ADP + H+ + Phosphate + UDP-N-acetylmuramoyl-L-alanyl-D-gamma-glutamyl-meso-2,6-diaminopimelate in the cytosol. UDP-N-acetylmuramoyl-L-alanyl-D-glutamyl-meso-2,6-diaminopimelate synthetase (EC 6.3.2.13), encoded by WP_065731174.1.
- D-Glucose 1-phosphate + H+ + UTP → Diphosphate + UDPglucose in the cytosol. UTP-glucose-1-phosphate uridylyltransferase (irreversible) (EC 2.7.7.9), encoded by WP_065726726.1 or WP_065730130.1.
- H2O + 2 Nicotinamide adenine dinucleotide + UDPglucose → 3 H+ + 2 Nicotinamide adenine dinucleotide - reduced + UDP-D-glucuronate in the cytosol. UDPglucose 6-dehydrogenase (EC 1.1.1.22), encoded by WP_065726525.1 or WP_065727544.1 or WP_065727703.1 or WP_065731589.1.
- D-Fructose 6-phosphate + L-Glutamine → D-Glucosamine 6-phosphate + L-Glutamate in the cytosol. Glutamine-fructose-6-phosphate transaminase (EC 2.6.1.16), encoded by WP_065727143.1 or WP_065729304.1.
- D-Glucosamine 1-phosphate ⇌ D-Glucosamine 6-phosphate in the cytosol. Phosphoglucosamine mutase (EC 5.4.2.10), encoded by WP_065726527.1 or WP_065726991.1 or WP_065731365.1.
- D-Glutamate ⇌ L-Glutamate in the cytosol. Glutamate racemase (EC 5.1.1.3), encoded by WP_065728637.1.
- H2O + Two disacharide linked murein units, pentapeptide crosslinked tetrapeptide (A2pm->D-ala) (middle of chain) → D-Alanine + Two disacharide linked murein units, tetrapeptide corsslinked tetrapeptide (A2pm->D-ala) (middle of chain) in the extracellular space. Murein D,D-carboxypeptidase (murein5px4p) (periplasm) (EC 3.4.16.4), encoded by WP_065726696.1.
- H2O + Three disacharide linked murein units (pentapeptide crosslinked tetrapeptide (A2pm->D-ala) tetrapeptide corsslinked tetrapeptide (A2pm->D-ala)) (middle of chain) → D-Alanine + Three disacharide linked murein units (tetrapeptide crosslinked tetrapeptide (A2pm->D-ala) & tetrapeptide corsslinked tetrapeptide (A2pm->D-ala)) (middle of chain) in the extracellular space. Murein D,D-carboxypeptidase (murein5px4px4p) (periplasm) (EC 3.4.16.4), encoded by WP_065726696.1.
- H2O + Two linked disacharide pentapeptide murein units (uncrosslinked, middle of chain) → D-Alanine + Two linked disacharide pentapeptide and tetrapeptide murein units (uncrosslinked, middle of chain) in the extracellular space. Murein D,D-carboxypeptidase (murein5p5p) (periplasm) (EC 3.4.16.4), encoded by WP_065726696.1.
- H2O + Two linked disacharide pentapeptide and tetrapeptide murein units (uncrosslinked, middle of chain) → D-Alanine + Two linked disacharide tetrapeptide murein units (uncrosslinked, middle of chain) in the extracellular space. Murein D,D-carboxypeptidase (murein5p4p) (periplasm) (EC 3.4.16.4), encoded by WP_065726696.1.
- H2O + Two linked disacharide pentapeptide and tripeptide murein units (uncrosslinked, middle of chain) → D-Alanine + Two linked disacharide tetrapeptide and tripeptide murein units (uncrosslinked, middle of chain) in the extracellular space. Murein D,D-carboxypeptidase (murein5p3p) (periplasm) (EC 3.4.16.4), encoded by WP_065726696.1.
- H2O + 1D-myo-Inositol 1-phosphate → Myo-Inositol + Phosphate in the cytosol. Myo-inositol 1-phosphatase (EC 3.1.3.25), encoded by WP_065726739.1 or WP_065731537.1.
- DTDP-4-dehydro-6-deoxy-L-mannose + H+ + Nicotinamide adenine dinucleotide phosphate - reduced → DTDP-L-rhamnose + Nicotinamide adenine dinucleotide phosphate in the cytosol. DTDP-4-dehydrorhamnose reductase (EC 1.1.1.133), encoded by WP_065727859.1.
- H2O + Undecaprenyl diphosphate → H+ + Phosphate + Undecaprenyl phosphate in the cytosol. Undecaprenyl-diphosphatase, encoded by WP_065726200.1.
- Undecaprenyl phosphate + Uridine 5''-diphospho-{beta}-4-deoxy-4-amino-L-arabinose → Undecaprenyl phosphate-4-amino-4-deoxy-L-arabinose + UDP in the cytosol. Undecaprenyl phosphate 4-amino-4-deoxy L-arabinose synthase, encoded by WP_065726464.1 or WP_065727836.1 or WP_065731462.1.
- GDP-D-mannose + H2O → GDP + H+ + D-Mannose in the cytosol. GDP-mannose mannosyl hydrolase, encoded by WP_065727356.1.
- GDP-D-mannose + H2O → GMP + 2 H+ + D-Mannose 1-phosphate in the cytosol. GDP-mannose phyrophosphatase (EC 3.6.1.21), encoded by WP_065727359.1.
- GDP + H+ + D-Mannose 1-phosphate → GDP-D-mannose + Phosphate in the cytosol. Mannose-1-phosphate guanylyltransferase (GDP) (EC 2.7.7.22), encoded by WP_065727548.1 or WP_083219527.1.

Subsystem: Cell Envelope Biosynthesis